L-ascorbate biosynthesis in Corchorus olitorius

Class: Cofactor biosynthesis. Proteins placed by automatic annotation (unreviewed entries).

Member: L-gulonolactone oxidase (EC 1.1.3.8). Genes: COLO4_18676 (A0A1R3J8E6), COLO4_06211 (A0A1R3KNN5)
  L-gulono-1,4-lactone + O2 = L-ascorbate + H2O2 + H(+) [RHEA:32363]
Other members. Genes: COLO4_33937 (A0A1R3GPW8)
